DUMP biosynthesis in Ramlibacter rhizophilus

Class: Pyrimidine metabolism. Proteins placed by automatic annotation (unreviewed entries).

Sub-pathway: dUMP from dCTP (dUTP route)
Step 1 of 2: dCTP deaminase (EC 3.5.4.13). Genes: dcd (EZ242_08325, A0A4Z0BTN4)
  dCTP + H2O + H(+) = dUTP + NH4(+) [RHEA:22680]
Step 2 of 2: dUTP diphosphatase (EC 3.6.1.23). Genes: dut (EZ242_18905, A0A4Z0BC16)
  dUTP + H2O = dUMP + diphosphate + H(+) [RHEA:10248]
